A KEGG organism pathway
Organism: Candidatus Vallotia laricis (Prokaryotes > Bacteria > Betaproteobacteria > Vallotiella)
Genes are placed on KEGG's reference pathway by orthology. The organism may not use every step.

Interactions and regulation (reference wiring, genes placed by orthology):
* iscS activates tusA.

Genes:
* iscS (GKR41_00350): Cysteine desulfurase IscS [K04487; EC 2.8.1.7]
* tusA (GKR41_00539): Sulfur carrier protein TusA [K04085; EC 2.8.1.-]
* mnmA (GKR41_00196): tRNA-specific 2-thiouridylase MnmA [K00566; EC 2.8.1.13]
* thiS (GKR41_00092): sulfur carrier protein ThiS [K03154]

The pathway described above: Sulfur relay system - Candidatus Vallotia laricis
KEGG pathway vla04122
Class: Genetic Information Processing > Folding, sorting and degradation

Ubiquitin and ubiquitin-like proteins (Ubls) are signalling messengers that control many cellular functions, such as cell proliferation, apoptosis, and DNA repair. It is suggested that Ub-protein modification evolved from prokaryotic sulfurtransfer systems. Molybdenum cofactor (Moco) and thiamin are sulfur-containing cofactors whose biosynthesis includes a key sulfur transfer step that uses unique sulfur carrier proteins, MoaD and ThiS. Ubiquitin, MoaD, and ThiS are all structurally related proteins whose C-termini are activated through adenylation by homologous E1-like enzymes. s2T biosynthesis may share similar chemistry with Moco and thiamin synthesis. In Saccharomyces cerevisiae, Urm1 and Uba4 function as part of a ubl protein conjugation system, though they have sequence homology to bacterial sulfur-transfer enzymes and the ability to function in sulfur transfer.
